unsaturated, even numbered fatty acid β-oxidation

Organism: Vitis vinifera
Source: GrapeCyc enzyme list, placed on PMN pathways by enzyme name (computationally predicted pathway/genome database)

Identifier: PWY-5138
Synonyms: fatty acid β-oxidation IV (unsaturated, even number)
Pathway class: Fatty Acid Degradation
Evidence in the reference record: computational

Summary (from the reference record of this pathway):
Some of the most prevalent fatty acids in lipid storage tissues, such as linoleate and α-linolenate, contain cis-double bonds on even-numbered carbons. When such fatty acids are processed by the first enzyme of the core β-oxidation pathway, short-chain acyl-CoA oxidase (see fatty acid β-oxidation II (peroxisome)), they are converted into a (2E,4Z)-2,4-dienoyl-CoA. This intermediate cannot proceed directly through the core β-oxidation pathway, and must be processed via either of two alternative routes. In the first route a (2E,4Z)-2,4-dienoyl-CoA enters the so called reductase/isomerase pathway, which involves the enzymes 2,4-dienoyl-CoA reductase and delta-3, delta2-enoyl-CoA isomerase. In this route the dienoyl-CoA is converted to a (2E)-2-enoyl-CoA, which can be processed further by the core β-oxidation pathway. Alternatively, a (2E,4Z)-2,4-dienoyl-CoA can be converted to a (2Z)-2-enoyl-CoA through one more cycle of core beta-oxidation pathway. A cis-2-enoyl-CoA cannot be completely degraded via the core β-oxidation pathway since its hydratation yields a 2,3,4-saturated (3R)-3-hydroxyacyl-CoA which is not a substrate for ENZRXN-12592. Thus, the D-3-hydroxyacyl-CoA enters the so called epimerase pathway that involves converting a 2,3,4-saturated (3R)-3-hydroxyacyl-CoA to a 2,3,4-saturated (3S)-3-hydroxyacyl-CoA by ENZRXN-12606. Alternatively, this conversion can be performed by two stereo-specific enoyl-CoA hydratases. The L-3-hydroxyacyl-CoA then returns to the core β-oxidation pathway for complete degradation. The ENZRXN-12609 and ENZRXN-12606 activities, together with two enzyme activities also found in the core β-oxidation pathway, namely ENZRXN-12601 (2-enoyl-CoA hydratase I) and ENZRXN-12592, are attributed to a single multifunctional protein (MFP). Studies in Cucumis sativus cotyledon suggested the epimerase pathway is much more effective than the reductase/isomerase pathway [PMID 1879422], whereas studies in Arabidopsis thaliana indicated that both pathways have a similar contribution [PMID 11080293].

Reaction steps:
1. a 2,3,4-saturated (3R)-3-hydroxyacyl-CoA <=> a 2,3,4-saturated (3S)-3-hydroxyacyl-CoA (EC 5.1.2.3; OHBUTYRYL-COA-EPIM-RXN)
   no enzyme is linked to this step in the database
2. a 2,3,4-saturated (3R)-3-hydroxyacyl-CoA => a (2E)-2-enoyl-CoA + H2O (EC 4.2.1.119; RXN-7699)
   enzyme: D-specific enoyl-CoA hydratase, encoded by Vitvi18g00794, Vitvi06g00329, Vitvi18g00139
3. a (2E,4Z)-2,4-dienoyl-CoA + NADPH + H+ => a (3E)-3-enoyl-CoA + NADP+ (EC 1.3.1.124; RXN-7835)
   enzyme: 2,4-dienoyl-CoA reductase, encoded by Vitvi18g03191, Vitvi09g01766, Vitvi19g01703, Vitvi14g00669, Vitvi01g00122, Vitvi17g04245
4. a (3E)-3-enoyl-CoA <=> a (2E)-2-enoyl-CoA (EC 5.3.3.8; RXN-7836)
   enzyme: enoyl-CoA isomerase, encoded by Vitvi18g04459, Vitvi11g00315, Vitvi13g01962, Vitvi13g01963, Vitvi05g00020, Vitvi05g01920, Vitvi05g00690
5. a (2E)-2-enoyl-CoA + H2O <=> a 2,3,4-saturated (3S)-3-hydroxyacyl-CoA (EC 4.2.1.17; ENOYL-COA-HYDRAT-RXN)
   enzyme: enoyl-CoA hydratase, encoded by Vitvi18g04459, Vitvi11g00315, Vitvi05g00020, Vitvi13g04354
   follows step 2

Genes (17): Vitvi18g00794, Vitvi06g00329, Vitvi18g00139, Vitvi18g03191, Vitvi09g01766, Vitvi19g01703, Vitvi14g00669, Vitvi01g00122, Vitvi17g04245, Vitvi18g04459, Vitvi11g00315, Vitvi13g01962, Vitvi13g01963, Vitvi05g00020, Vitvi05g01920, Vitvi05g00690, Vitvi13g04354
